Organism: Mus musculus (translated from human by orthology)

Regulation collected from pathway and interaction resources:
- Binding partners, no direction known: Cdip1 [HuRI, IntAct; PMID 32296183]; Uba52 [HuRI, IntAct; PMID 32296183]

Target: Desi1
Identifier: Q9CQT7
Protein name: Desumoylating isopeptidase 1